Organism: Vagococcus fluvialis. Proteins placed by automatic annotation (unreviewed entries).

Sub-pathway: (4-hydroxyphenyl)pyruvate from prephenate (NAD(+) route)
Step 1 of 1: prephenate dehydrogenase (EC 1.3.1.12). Genes: CBF32_02660 (A0A369B2E9)
  prephenate + NAD(+) = 3-(4-hydroxyphenyl)pyruvate + CO2 + NADH [RHEA:13869]

Pathway: L-tyrosine biosynthesis (amino-acid biosynthesis) in Vagococcus fluvialis.
